Organism: Trochodendron aralioides
Source: MapMan bin assignment (PLAZA 5.0)

Genes assigned to this bin (17):
TAR628G1610, TAR624G0181, TAR381G0506, TAR636G0729, TAR633G0612, TAR362G1284, TAR625G0244, TAR369G0411, TAR623G0397, TAR625G1390, TAR727G0001, TAR376G0732, TAR330G0001, TAR369G0124, TAR362G0091, TAR381G0222, TAR623G0781

MapMan bin: Multi-process regulation > phosphatidylinositol and inositol phosphate system > biosynthesis > phosphatidylinositol kinase activities > phosphatidylinositol 4-phosphate 5-kinase (PIP5K)
Identifier: 27.5.1.4.3
Parent bin: Multi-process regulation > phosphatidylinositol and inositol phosphate system > biosynthesis > phosphatidylinositol kinase activities
